MapMan bin: Protein modification > glycosylation > O-linked glycosylation > hydroxyproline O-linked glycosylation > hydroxyproline-O-galactosyltransferase (GALT)
Species: Oryza sativa Kitaake
Database: MapMan bin assignment (PLAZA 5.0)
Identifier: 18.1.2.1.5
Parent bin: Protein modification > glycosylation > O-linked glycosylation > hydroxyproline O-linked glycosylation

Genes assigned to this bin (7):
OsKitaake03g298600 OsKitaake03g380000 OsKitaake03g380200 OsKitaake07g061800 OsKitaake07g062000 OsKitaake08g226800 OsKitaake12g210700
